Wybutosine-tRNA(Phe) biosynthesis in Amblyomma aureolatum

Class: tRNA modification. Proteins placed by automatic annotation (unreviewed entries).

Member: tRNA 4-demethylwyosine synthase (AdoMet-dependent) (EC 4.1.3.44). Genes: A0A1E1X4R3
  N(1)-methylguanosine(37) in tRNA(Phe) + pyruvate + S-adenosyl-L-methionine = 4-demethylwyosine(37) in tRNA(Phe) + 5'-deoxyadenosine + L-methionine + CO2 + H2O [RHEA:36347]
Member: tRNA(Phe) 7-[(3-amino-3-carboxypropyl)-4-demethylwyosine(37)-N(4)]-methyltransferase (EC 2.1.1.282). Genes: A0A1E1XI22
  4-demethyl-7-[(3S)-3-amino-3-carboxypropyl]wyosine(37) in tRNA(Phe) + S-adenosyl-L-methionine = 7-[(3S)-3-amino-3-carboxypropyl]wyosine(37) in tRNA(Phe) + S-adenosyl-L-homocysteine + H(+) [RHEA:36635]
Member: tRNA(Phe) [7-(3-amino-3-carboxypropyl)wyosine(37)-O]-methyltransferase (EC 2.1.1.290); tRNA(Phe) {7-[3-amino-3-(methoxycarbonyl)propyl]wyosine(37)-N}-methoxycarbonyltransferase (EC 2.3.1.231). Genes: A0A1E1XCE0
  7-[(3S)-3-amino-3-carboxypropyl]wyosine(37) in tRNA(Phe) + S-adenosyl-L-methionine = 7-[(3S)-(3-amino-3-methoxycarbonyl)propyl]wyosine(37) in tRNA(Phe) + S-adenosyl-L-homocysteine [RHEA:36903]
  7-[(3S)-(3-amino-3-methoxycarbonyl)propyl]wyosine(37) in tRNA(Phe) + S-adenosyl-L-methionine + CO2 = wybutosine(37) in tRNA(Phe) + S-adenosyl-L-homocysteine + 2 H(+) [RHEA:37119]
